Cytoskeleton organisation > cytoskeleton-plasma membrane-cell wall interface > integrin-like protein (AT14a)
Gossypium hirsutum, MapMan bin assignment (PLAZA 5.0)

Identifier: 20.6.1
Parent bin: Cytoskeleton organisation > cytoskeleton-plasma membrane-cell wall interface

Genes assigned to this bin (12):
Gohir.A03G180000 Gohir.D03G016700 Gohir.A02G163366 Gohir.A13G048400 Gohir.A12G066100 Gohir.D13G046800 Gohir.A02G163500 Gohir.D02G202990 Gohir.A02G163200 Gohir.D03G017100 Gohir.D03G016900 Gohir.D12G066500
